Organism: Thermococcus litoralis DSM 5473. Proteins placed by automatic annotation (unreviewed entries).

Sub-pathway: S-adenosyl-L-methionine from L-methionine
Step 1 of 1: methionine adenosyltransferase (EC 2.5.1.6). Genes: mat (OCC_08525, H3ZKT5)
  L-methionine + ATP + H2O = S-adenosyl-L-methionine + phosphate + diphosphate [RHEA:21080]

Pathway: S-adenosyl-L-methionine biosynthesis (amino-acid biosynthesis) in Thermococcus litoralis DSM 5473.
